Serine biosynthesis in Thermoplasmatales archaeon B DKE

Genome GCA_016806715.1 (Thermoplasmatota); 3 of 4 orthologous groups present.

- SerA, Phosphoglycerate dehydrogenase (COG0111; EC 1.1.1.95): Thermo_01346 (QRF75839.1, 311 aa), Thermo_01360 (QRF75852.1, 316 aa), Thermo_02078 (QRF76551.1, 189 aa), Thermo_02079 (QRF76552.1, 129 aa)
- SerB, Phosphoserine phosphatase (COG0560; EC 3.1.3.3): Thermo_00009 (QRF74528.1, 218 aa)
- GlyA, Glycine/serine hydroxymethyltransferase (COG0112; EC 2.1.2.1): Thermo_00693 (QRF75199.1, 429 aa), Thermo_00771 (QRF75277.1, 391 aa)
Not found in this genome: SerC (COG1932)
